(S)-allantoin degradation in Caballeronia pedi

Class: Nitrogen metabolism. Proteins placed by automatic annotation (unreviewed entries).

Sub-pathway: (S)-ureidoglycolate from allantoate (aminidohydrolase route)
Step 1 of 1: allantoicase (EC 3.5.3.4). Genes: alc (AWB80_03160, A0A158B8H9), alc (AWB80_05429, A0A158CN36)
  allantoate + H2O = (S)-ureidoglycolate + urea [RHEA:11016]

Not placed at a step:
Member: ureidoglycolate lyase (EC 4.3.2.3). Genes: allA (AWB80_03159, A0A158B8Y4), allA (AWB80_05430, A0A158CKR1)
  (S)-ureidoglycolate = urea + glyoxylate [RHEA:11304]
